Organism: Shinella granuli. Proteins placed by automatic annotation (unreviewed entries).

Sub-pathway: FAD from FMN
Step 1 of 1: FAD synthase (EC 2.7.7.2); riboflavin kinase (EC 2.7.1.26). Genes: EV665_106126 (A0A4R2D2Z5)
  FMN + ATP + H(+) = FAD + diphosphate [RHEA:17237]
  riboflavin + ATP = FMN + ADP + H(+) [RHEA:14357]

Pathway: FAD biosynthesis (cofactor biosynthesis) in Shinella granuli.
